D-Glutamine and D-glutamate metabolism in Aeromonas bestiarum
Subsystem of Aeromonas_bestiarum_S27_bc27__testmultiplegenomes_RAST_fbamodel_SEED_model (TheMEMOLab/SalmonMicrobialGenomeAtlas_SMGA), a genome-scale metabolic model of Aeromonas bestiarum. It holds 3 reactions and 3 genes.
The model file names no subsystems; reactions are grouped by the subsystem or pathway that their identifiers have in BiGG, VMH, KEGG or MetaCyc, so a group may be only a fragment of its pathway.

- ATP + L-Alanine + UDP-MurNAc => ADP + Phosphate + H+ + UDP-N-acetylmuramoyl-L-alanine in the cytosol_0. UDP-N-acetylmuramate:L-alanine ligase (ADP-forming) (EC 6.3.2.8), encoded by Aeromonas_bestiarum_S27_bc27__testmultiplegenomes.RAST.CDS.3586.
- ATP + D-Glutamate + UDP-N-acetylmuramoyl-L-alanine => ADP + Phosphate + H+ + UDP-N-acetylmuramoyl-L-alanyl-D-glutamate in the cytosol_0. UDP-N-acetylmuramoyl-L-alanine:D-glutamate ligase(ADP-forming) (EC 6.3.2.9), encoded by Aeromonas_bestiarum_S27_bc27__testmultiplegenomes.RAST.CDS.3583.
- L-Glutamate <=> D-Glutamate in the cytosol_0. glutamate racemase (EC 5.1.1.3), encoded by Aeromonas_bestiarum_S27_bc27__testmultiplegenomes.RAST.CDS.3031.

Genes: Aeromonas_bestiarum_S27_bc27__testmultiplegenomes.RAST.CDS.3586, Aeromonas_bestiarum_S27_bc27__testmultiplegenomes.RAST.CDS.3583, Aeromonas_bestiarum_S27_bc27__testmultiplegenomes.RAST.CDS.3031